AMP biosynthesis via salvage pathway in Streptomyces boncukensis

Class: Purine metabolism. Proteins placed by automatic annotation (unreviewed entries).

Sub-pathway: AMP from ADP
Step 1 of 1: adenylate kinase (EC 2.7.4.3). Genes: adk (G5C65_00655, A0A6G4WNQ0)
  AMP + ATP = 2 ADP [RHEA:12973]

Sub-pathway: AMP from adenine
Step 1 of 1: adenine phosphoribosyltransferase (EC 2.4.2.7). Genes: apt (G5C65_12710, A0A6G4WW21)
  AMP + diphosphate = 5-phospho-alpha-D-ribose 1-diphosphate + adenine [RHEA:16609]
